Pyruvate oxidation in Halalkalibacterium halodurans C-125

Genome GCF_000011145.1 (Bacilli); 6 of 10 orthologous groups present.

- AcoB, Pyruvate/2-oxoglutarate/acetoin dehydrogenase complex, dehydrogenase (E1) component, beta subunit (COG0022; EC 1.2.4.1): AYT26_RS01215 (WP_010896396.1, 328 aa), AYT26_RS04150 (WP_010896950.1, 327 aa), AYT26_RS09330 (WP_010897984.1, 344 aa), AYT26_RS13380 (WP_010898803.1, 325 aa), AYT26_RS13905 (WP_010898910.1, 327 aa)
- AceF, Pyruvate/2-oxoglutarate dehydrogenase complex, dihydrolipoamide acyltransferase (E2) component (COG0508; EC 2.3.1.12): AYT26_RS01220 (WP_010896397.1, 414 aa), AYT26_RS04155 (WP_010896951.1, 436 aa), AYT26_RS09335 (WP_010897985.1, 410 aa), AYT26_RS09445 (WP_010898008.1, 266 aa), AYT26_RS11170 (WP_010898361.1, 411 aa), AYT26_RS13375 (WP_010898802.1, 426 aa), AYT26_RS13900 (WP_010898909.1, 426 aa)
- PorA, Pyruvate:ferredoxin oxidoreductase or related 2-oxoacid:ferredoxin oxidoreductase, alpha subunit (COG0674; EC 1.2.7.1): AYT26_RS11990 (WP_010898528.1, 579 aa)
- PorB, Pyruvate:ferredoxin oxidoreductase or related 2-oxoacid:ferredoxin oxidoreductase, beta subunit (COG1013; EC 1.2.7.1): AYT26_RS11985 (WP_010898527.1, 288 aa)
- PorG, Pyruvate:ferredoxin oxidoreductase or related 2-oxoacid:ferredoxin oxidoreductase, gamma subunit (COG1014; EC 1.2.7.1): AYT26_RS11990 (WP_010898528.1, 579 aa)
- AcoA, TPP-dependent pyruvate or acetoin dehydrogenase subunit alpha (COG1071; EC 1.2.4.1): AYT26_RS01210 (WP_010896395.1, 367 aa), AYT26_RS04145 (WP_050769014.1, 317 aa), AYT26_RS09325 (WP_010897983.1, 337 aa), AYT26_RS13385 (WP_010898804.1, 361 aa), AYT26_RS13910 (WP_010898911.1, 330 aa)
Not found in this genome: PorD (COG1144), PflD (COG1882), AceE (COG2609), PDC1 (COG3961)
